Secondary metabolism

Organism: Chondrus crispus
Source: Plant Reactome R-CCR-2744344; GO: secondary metabolite biosynthetic process (GO:0044550)

Inferred computationally, by protein orthology, from the curated rice pathway; names of forms and residue numbers follow that pathway's proteins.

Part of: Metabolism and regulation
Sub-pathways:
- Carotenoid biosynthesis
- Geranylgeranyldiphosphate biosynthesis II (plastidic)
- Kievitone biosynthesis
- Linear furanocoumarin biosynthesis
- Mevalonate pathway
- Myo-inositol biosynthesis
- Phytic acid biosynthesis
- Phytyl-PP biosynthesis
- Polyisoprenoid biosynthesis
- Sterol biosynthesis
- UDP-N-acetylgalactosamine biosynthesis
- Wighteone and luteone biosynthesis

Participating genes (sub-pathways included) (18): CHC_T00001581001, CHC_T00001867001, CHC_T00002263001, CHC_T00002324001, CHC_T00003042001, CHC_T00003240001, CHC_T00003446001, CHC_T00003466001, CHC_T00003979001, CHC_T00006126001, CHC_T00008149001, CHC_T00008380001, CHC_T00008407001, CHC_T00008533001, CHC_T00009031001, CHC_T00009303001, CHC_T00009478001, preA